A KEGG organism pathway
Organism: Rhodococcus sacchari (Prokaryotes > Bacteria > Actinomycetota > Rhodococcus)
Projected from a reference pathway through KEGG orthologs, so not all of it need apply to this organism.
Only part of this genome's gene assignments is listed here.

Reaction sequence 1:
Step 1: Pyruvate + Thiamin diphosphate => 2-(alpha-Hydroxyethyl)thiamine diphosphate. Pyruvate + Thiamin diphosphate <=> 2-(alpha-Hydroxyethyl)thiamine diphosphate + CO2 (R00014, EC 1.2.4.1). Catalysed by pyruvate dehydrogenase E1 component: aceE (OED52_12620).
Step 2: 2-(alpha-Hydroxyethyl)thiamine diphosphate + Enzyme N6-(lipoyl)lysine <=> [Dihydrolipoyllysine-residue acetyltransferase] S-acetyldihydrolipoyllysine + Thiamin diphosphate (R03270, EC 1.2.4.1). Catalysed by pyruvate dehydrogenase E1 component: aceE.
Step 3: [Dihydrolipoyllysine-residue acetyltransferase] S-acetyldihydrolipoyllysine => Acetyl-CoA + Enzyme N6-(dihydrolipoyl)lysine. Acetyl-CoA + Enzyme N6-(dihydrolipoyl)lysine <=> CoA + [Dihydrolipoyllysine-residue acetyltransferase] S-acetyldihydrolipoyllysine (R02569, EC 2.3.1.12). Catalysed by pyruvate dehydrogenase E2 component (dihydrolipoyllysine-residue acetyltransferase): sucB (OED52_12465).
- Alternative to steps 1-3: Pyruvate => Acetyl-CoA. Pyruvate + CoA + NAD+ <=> Acetyl-CoA + CO2 + NADH + H+ (R00209, EC 1.2.1.104). Catalysed by pyruvate dehydrogenase E1 component: aceE; dihydrolipoyl dehydrogenase: lpdA (OED52_16445); pyruvate dehydrogenase E2 component (dihydrolipoyllysine-residue acetyltransferase): sucB.
Step 4: Enzyme N6-(dihydrolipoyl)lysine <=> Enzyme N6-(lipoyl)lysine. Enzyme N6-(dihydrolipoyl)lysine + NAD+ <=> Enzyme N6-(lipoyl)lysine + NADH + H+ (R07618, EC 1.8.1.4). Catalysed by dihydrolipoyl dehydrogenase: lpdA.

Reaction sequence 2:
Step 1: Octanoyl-[acp] => [Lipoyl-carrier protein E2]-N6-octanoyl-L-lysine. Octanoyl-[acp] + Lipoyl-carrier protein E2 <=> [Lipoyl-carrier protein E2]-N6-octanoyl-L-lysine + Acyl-carrier protein (R12427, EC 2.3.1.181). Catalysed by lipoyl(octanoyl) transferase: lipB (OED52_12470).
Step 2: [Lipoyl-carrier protein E2]-N6-octanoyl-L-lysine => Enzyme N6-(dihydrolipoyl)lysine. [Lipoyl-carrier protein E2]-N6-octanoyl-L-lysine + [Fe-S] cluster scaffold protein carrying a [4Fe-4S]2+ cluster + 2 S-Adenosyl-L-methionine + 2 Reduced [2Fe-2S] ferredoxin + 8 H+ <=> Enzyme N6-(dihydrolipoyl)lysine + [Fe-S] cluster scaffold protein + 2 Hydrogen sulfide + 4 Fe2+ + 2 L-Methionine + 2 5'-Deoxyadenosine + 2 Oxidized [2Fe-2S] ferredoxin (R12423, EC 2.8.1.8). Catalysed by lipoyl synthase: lipA (OED52_12475).
Step 3: From the substrate of step 1: Octanoyl-[acp] => [Glycine cleavage system H]-N6-octanoyl-L-lysine. Octanoyl-[acp] + Glycine cleavage system H <=> [Glycine cleavage system H]-N6-octanoyl-L-lysine + Acyl-carrier protein (R12428, EC 2.3.1.181). Catalysed by lipoyl(octanoyl) transferase: lipB.
Step 4: [Glycine cleavage system H]-N6-octanoyl-L-lysine => Dihydrolipoylprotein. [Glycine cleavage system H]-N6-octanoyl-L-lysine + [Fe-S] cluster scaffold protein carrying a [4Fe-4S]2+ cluster + 2 S-Adenosyl-L-methionine + 2 Reduced [2Fe-2S] ferredoxin + 8 H+ <=> Dihydrolipoylprotein + [Fe-S] cluster scaffold protein + 2 Hydrogen sulfide + 4 Fe2+ + 2 L-Methionine + 2 5'-Deoxyadenosine + 2 Oxidized [2Fe-2S] ferredoxin (R12424, EC 2.8.1.8). Catalysed by lipoyl synthase: lipA.

Reaction sequence 3:
Step 1: Glycine + Lipoylprotein <=> [Protein]-S8-aminomethyldihydrolipoyllysine + CO2 (R03425, EC 1.4.4.2). Catalysed by glycine cleavage system P protein (glycine dehydrogenase): gcvP (OED52_11165).
Step 2: [Protein]-S8-aminomethyldihydrolipoyllysine + Tetrahydrofolate <=> Dihydrolipoylprotein + 5,10-Methylenetetrahydrofolate + Ammonia (R04125, EC 2.1.2.10). Catalysed by glycine cleavage system T protein (aminomethyltransferase): gcvT (OED52_12455).
Step 3: Dihydrolipoylprotein <=> Lipoylprotein. Dihydrolipoylprotein + NAD+ <=> Lipoylprotein + NADH + H+ (R03815, EC 1.8.1.4). Catalysed by dihydrolipoyl dehydrogenase: lpdA.
Step 4: From the substrate of step 2: Glycine + Tetrahydrofolate => Ammonia + 5,10-Methylenetetrahydrofolate. Glycine + Tetrahydrofolate + NAD+ <=> 5,10-Methylenetetrahydrofolate + Ammonia + CO2 + NADH + H+ (R01221, EC 1.4.1.27). Catalysed by glycine cleavage system P protein (glycine dehydrogenase): gcvP; dihydrolipoyl dehydrogenase: lpdA; glycine cleavage system T protein (aminomethyltransferase): gcvT; glycine cleavage system H protein: gcvH (OED52_11190).

Further reactions:
- 2-Oxoglutarate + Thiamin diphosphate => 3-Carboxy-1-hydroxypropyl-ThPP. 2-Oxoglutarate + Thiamin diphosphate <=> 3-Carboxy-1-hydroxypropyl-ThPP + CO2 (R00621, EC 1.2.4.2). Catalysed by multifunctional 2-oxoglutarate metabolism enzyme: OED52_05995.
- 3-Carboxy-1-hydroxypropyl-ThPP + Enzyme N6-(lipoyl)lysine <=> [Dihydrolipoyllysine-residue succinyltransferase] S-succinyldihydrolipoyllysine + Thiamin diphosphate (R03316, EC 1.2.4.2). Catalysed by multifunctional 2-oxoglutarate metabolism enzyme: OED52_05995.
- Links Thiamin diphosphate + 3-Methyl-2-oxobutanoic acid and 2-Methyl-1-hydroxypropyl-ThPP. 3-Methyl-2-oxobutanoic acid + Thiamin diphosphate <=> 2-Methyl-1-hydroxypropyl-ThPP + CO2 (R07599, EC 1.2.4.4). Catalysed by 2-oxoisovalerate dehydrogenase E1 component subunit alpha: pdhA (OED52_07165).
- Links 2-Methyl-1-hydroxypropyl-ThPP + Enzyme N6-(lipoyl)lysine and Thiamin diphosphate + [Dihydrolipoyllysine-residue (2-methylpropanoyl)transferase] S-(2-methylpropanoyl)dihydrolipoyllysine. 2-Methyl-1-hydroxypropyl-ThPP + Enzyme N6-(lipoyl)lysine <=> [Dihydrolipoyllysine-residue (2-methylpropanoyl)transferase] S-(2-methylpropanoyl)dihydrolipoyllysine + Thiamin diphosphate (R07600, EC 1.2.4.4). Catalysed by 2-oxoisovalerate dehydrogenase E1 component subunit alpha: pdhA.
- Links Thiamin diphosphate + 4-Methyl-2-oxopentanoate and 3-Methyl-1-hydroxybutyl-ThPP. 4-Methyl-2-oxopentanoate + Thiamin diphosphate <=> 3-Methyl-1-hydroxybutyl-ThPP + CO2 (R07601, EC 1.2.4.4). Catalysed by 2-oxoisovalerate dehydrogenase E1 component subunit alpha: pdhA.
- Links 3-Methyl-1-hydroxybutyl-ThPP + Enzyme N6-(lipoyl)lysine and Thiamin diphosphate + [Dihydrolipoyllysine-residue (2-methylpropanoyl)transferase] S-(3-methylbutanoyl)dihydrolipoyllysine. 3-Methyl-1-hydroxybutyl-ThPP + Enzyme N6-(lipoyl)lysine <=> [Dihydrolipoyllysine-residue (2-methylpropanoyl)transferase] S-(3-methylbutanoyl)dihydrolipoyllysine + Thiamin diphosphate (R07602, EC 1.2.4.4). Catalysed by 2-oxoisovalerate dehydrogenase E1 component subunit alpha: pdhA.
- Links Thiamin diphosphate + (S)-3-Methyl-2-oxopentanoic acid and 2-Methyl-1-hydroxybutyl-ThPP. (S)-3-Methyl-2-oxopentanoic acid + Thiamin diphosphate <=> 2-Methyl-1-hydroxybutyl-ThPP + CO2 (R07603, EC 1.2.4.4). Catalysed by 2-oxoisovalerate dehydrogenase E1 component subunit alpha: pdhA.
- Links 2-Methyl-1-hydroxybutyl-ThPP + Enzyme N6-(lipoyl)lysine and Thiamin diphosphate + [Dihydrolipoyllysine-residue (2-methylpropanoyl)transferase] S-(2-methylbutanoyl)dihydrolipoyllysine. 2-Methyl-1-hydroxybutyl-ThPP + Enzyme N6-(lipoyl)lysine <=> [Dihydrolipoyllysine-residue (2-methylpropanoyl)transferase] S-(2-methylbutanoyl)dihydrolipoyllysine + Thiamin diphosphate (R07604, EC 1.2.4.4). Catalysed by 2-oxoisovalerate dehydrogenase E1 component subunit alpha: pdhA.
- [Dihydrolipoyllysine-residue succinyltransferase] S-succinyldihydrolipoyllysine => Succinyl-CoA + Enzyme N6-(dihydrolipoyl)lysine. Succinyl-CoA + Enzyme N6-(dihydrolipoyl)lysine <=> CoA + [Dihydrolipoyllysine-residue succinyltransferase] S-succinyldihydrolipoyllysine (R02570, EC 2.3.1.61). Catalysed by multifunctional 2-oxoglutarate metabolism enzyme: OED52_05995.

This pathway is Lipoic acid metabolism - Rhodococcus sacchari.
KEGG pathway rsf00785
Class: Metabolism > Metabolism of cofactors and vitamins

Modules complete in this genome:
- Glycine cleavage system (M00621)
- Pyruvate oxidation, pyruvate => acetyl-CoA (M00307)
- Lipoic acid biosynthesis, plants and bacteria, octanoyl-ACP => dihydrolipoyl-E2/H (M00881)
